DUMP biosynthesis in Kocuria rosea subsp. polaris

Class: Pyrimidine metabolism. Proteins placed by automatic annotation (unreviewed entries).

Sub-pathway: dUMP from dCTP
Step 1 of 1: dCTP deaminase (dUMP-forming) (EC 3.5.4.30). Genes: dcd (GY22_12630, A0A0A6VRJ0)
  dCTP + 2 H2O = dUMP + NH4(+) + diphosphate [RHEA:19205]

Sub-pathway: dUMP from dCTP (dUTP route)
Step 2 of 2: dUTP diphosphatase (EC 3.6.1.23). Genes: dut (GY22_03270, A0A0A6VWT2)
  dUTP + H2O = dUMP + diphosphate + H(+) [RHEA:10248]
